RNA biosynthesis > DNA-dependent RNA polymerase (Pol) complexes > Pol IV catalytic components > subunit 1
Selaginella moellendorffii, MapMan bin assignment (PLAZA 5.0)

Identifier: 15.1.4.1
Parent bin: RNA biosynthesis > DNA-dependent RNA polymerase (Pol) complexes > Pol IV catalytic components

Genes assigned to this bin (1):
- SMO137G0241
